One carbon pool by folate - Bacterioplanes sanyensis
KEGG pathway bsan00670
Organism: Bacterioplanes sanyensis (Prokaryotes > Bacteria > other Gammaproteobacteria > Bacterioplanes)
Genes are placed on KEGG's reference pathway by orthology. The organism may not use every step.
Class: Metabolism > Metabolism of cofactors and vitamins

[Betaine biosynthesis, choline => betaine (module M00555, complete in this genome)]
Step 1: Choline => Betaine aldehyde. Choline + Acceptor <=> Betaine aldehyde + Reduced acceptor (R01025, EC 1.1.99.1). Catalysed by choline dehydrogenase: betA (CHH28_12315).
Step 2: Betaine aldehyde => Betaine. Betaine aldehyde + NAD+ + H2O <=> Betaine + NADH + 2 H+ (R02565, EC 1.2.1.8). Catalysed by betaine-aldehyde dehydrogenase: CHH28_12310. Alternatively: Betaine aldehyde + NADP+ + H2O <=> Betaine + NADPH + 2 H+ (R02566, EC 1.2.1.8). Catalysed by betaine-aldehyde dehydrogenase: CHH28_12310.

[C1-unit interconversion, prokaryotes (module M00140, partly present)]
Step 1: Tetrahydrofolate <=> 5,10-Methylenetetrahydrofolate. 5,10-Methylenetetrahydrofolate + Glycine + H2O <=> Tetrahydrofolate + L-Serine (R00945, EC 2.1.2.1). Catalysed by glycine hydroxymethyltransferase: glyA (CHH28_19140).
Step 2: 5,10-Methylenetetrahydrofolate <=> 5,10-Methenyltetrahydrofolate. 5,10-Methylenetetrahydrofolate + NADP+ <=> 5,10-Methenyltetrahydrofolate + NADPH (R01220, EC 1.5.1.5). Catalysed by methylenetetrahydrofolate dehydrogenase (NADP+) / methenyltetrahydrofolate cyclohydrolase: CHH28_14005.
Step 3: 5,10-Methenyltetrahydrofolate <=> 10-Formyltetrahydrofolate. 5,10-Methenyltetrahydrofolate + H2O <=> 10-Formyltetrahydrofolate + H+ (R01655, EC 3.5.4.9). Catalysed by methylenetetrahydrofolate dehydrogenase (NADP+) / methenyltetrahydrofolate cyclohydrolase: CHH28_14005.
Step 4: 10-Formyltetrahydrofolate <=> Tetrahydrofolate. Reaction R00943. No gene is listed for this step.

[Methionine degradation (module M00035, partly present)]
Step 1: L-Methionine => S-Adenosyl-L-methionine. Orthophosphate + Diphosphate + S-Adenosyl-L-methionine <=> ATP + L-Methionine + H2O (R00177, EC 2.5.1.6). Catalysed by S-adenosylmethionine synthetase: CHH28_05585.
Step 2: S-Adenosyl-L-methionine => S-Adenosyl-L-homocysteine. Reaction R04858. No gene is listed for this step.
Step 3: S-Adenosyl-L-homocysteine => L-Homocysteine. S-Adenosyl-L-homocysteine + H2O <=> Adenosine + L-Homocysteine (R00192, EC 3.13.2.1). Catalysed by adenosylhomocysteinase: CHH28_05580.
Step 4: L-Serine + L-Homocysteine => L-Cystathionine. Reaction R01290. No gene is listed for this step.

[Further reactions]
* 5-Methyltetrahydrofolate <=> Tetrahydrofolate. 5-Methyltetrahydrofolate + L-Homocysteine <=> Tetrahydrofolate + L-Methionine (R00946, EC 2.1.1.13). Catalysed by 5-methyltetrahydrofolate--homocysteine methyltransferase: CHH28_14105.
* Tetrahydrofolate <=> 5,10-Methylenetetrahydrofolate. [Protein]-S8-aminomethyldihydrolipoyllysine + Tetrahydrofolate <=> Dihydrolipoylprotein + 5,10-Methylenetetrahydrofolate + Ammonia (R04125, EC 2.1.2.10). Catalysed by glycine cleavage system T protein (aminomethyltransferase): gcvT (CHH28_16785).
* 5,10-Methylenetetrahydrofolate <=> Dihydrofolate. dUMP + 5,10-Methylenetetrahydrofolate <=> Dihydrofolate + dTMP (R02101, EC 2.1.1.45). Catalysed by thymidylate synthase: CHH28_03095.
* Dihydrofolate <=> Tetrahydrofolate. Tetrahydrofolate + NAD+ <=> Dihydrofolate + NADH + H+ (R00936, EC 1.5.1.3). Catalysed by dihydrofolate reductase: CHH28_03105; dihydromonapterin reductase / dihydrofolate reductase: CHH28_17295.
* Dihydrofolate <=> Tetrahydrofolate. Tetrahydrofolate + NADP+ <=> Dihydrofolate + NADPH + H+ (R00939, EC 1.5.1.3). Catalysed by dihydrofolate reductase: CHH28_03105; dihydromonapterin reductase / dihydrofolate reductase: CHH28_17295.
* 5,10-Methylenetetrahydrofolate => 5-Methyltetrahydrofolate. 5-Methyltetrahydrofolate + NAD+ <=> 5,10-Methylenetetrahydrofolate + NADH + H+ (R07168, EC 1.5.1.54). Catalysed by methylenetetrahydrofolate reductase (NADH): metF (CHH28_05575).
* 5,10-Methenyltetrahydrofolate => Folinic acid. Folinic acid <=> 5,10-Methenyltetrahydrofolate + H2O (R02300, EC 2.1.2.10). Catalysed by glycine cleavage system T protein (aminomethyltransferase): gcvT.
* Folinic acid => 5,10-Methenyltetrahydrofolate. ATP + Folinic acid + H+ <=> ADP + Orthophosphate + 5,10-Methenyltetrahydrofolate (R02301, EC 6.3.3.2). Catalysed by 5-formyltetrahydrofolate cyclo-ligase: CHH28_03335.
* 5,10-Methenyltetrahydrofolate => Tetrahydrofolate. 5'-Phosphoribosylglycinamide + 5,10-Methenyltetrahydrofolate + H2O <=> 5'-Phosphoribosyl-N-formylglycinamide + Tetrahydrofolate (R04326, EC 2.1.2.2). Catalysed by phosphoribosylglycinamide formyltransferase 1: CHH28_17535.
* 10-Formyltetrahydrofolate => Tetrahydrofolate. 10-Formyltetrahydrofolate + H2O <=> Formate + Tetrahydrofolate (R00944, EC 3.5.1.10). Catalysed by formyltetrahydrofolate deformylase: purU (CHH28_01150).
* 10-Formyltetrahydrofolate <=> Tetrahydrofolate. 10-Formyltetrahydrofolate + 5'-Phosphoribosylglycinamide <=> Tetrahydrofolate + 5'-Phosphoribosyl-N-formylglycinamide (R04325, EC 2.1.2.2). Catalysed by phosphoribosylglycinamide formyltransferase 1: CHH28_17535.
* 10-Formyltetrahydrofolate <=> Tetrahydrofolate. 10-Formyltetrahydrofolate + 1-(5'-Phosphoribosyl)-5-amino-4-imidazolecarboxamide <=> Tetrahydrofolate + 1-(5'-Phosphoribosyl)-5-formamido-4-imidazolecarboxamide (R04560, EC 2.1.2.3). Catalysed by phosphoribosylaminoimidazolecarboxamide formyltransferase / IMP cyclohydrolase: purH (CHH28_09700).
* Folate => Tetrahydrofolate. Tetrahydrofolate + 2 NAD+ <=> Folate + 2 NADH + 2 H+ (R00937, EC 1.5.1.3). Catalysed by dihydrofolate reductase: CHH28_03105.
* Folate => Tetrahydrofolate. Tetrahydrofolate + 2 NADP+ <=> Folate + 2 NADPH + 2 H+ (R00940, EC 1.5.1.3). Catalysed by dihydrofolate reductase: CHH28_03105.
* Folate <=> Dihydrofolate. Dihydrofolate + NAD+ <=> Folate + NADH + H+ (R02235, EC 1.5.1.3). Catalysed by dihydrofolate reductase: CHH28_03105.
* Folate <=> Dihydrofolate. Dihydrofolate + NADP+ <=> Folate + NADPH + H+ (R02236, EC 1.5.1.3). Catalysed by dihydrofolate reductase: CHH28_03105.

[Other genes on the map]
* gcvP (CHH28_16795): glycine dehydrogenase (aminomethyl-transferring) [K00281; EC 1.4.4.2]
* CHH28_08075: dihydrolipoyl dehydrogenase [K00382; EC 1.8.1.4]
* lpdA (CHH28_15625): dihydrolipoyl dehydrogenase [K00382; EC 1.8.1.4]
* gcvH (CHH28_16790): glycine cleavage system protein H [K02437]

[Modules complete in this genome]
* Tetrahydrofolate biosynthesis, GTP => THF (M00126)
* Betaine biosynthesis, choline => betaine (M00555)
* Glycine cleavage system (M00621)
